# Carbohydrate metabolism > oxidative pentose phosphate pathway > non-oxidative phase

Organism: Prasinoderma coloniale
Source: MapMan bin assignment (PLAZA 5.0)

Carbohydrate metabolism > oxidative pentose phosphate pathway > non-oxidative phase > ribose 5-phosphate isomerase (1):
PRCOL_00001287

Carbohydrate metabolism > oxidative pentose phosphate pathway > non-oxidative phase > ribulose-phosphate 3-epimerase (1):
PRCOL_00001251

Carbohydrate metabolism > oxidative pentose phosphate pathway > non-oxidative phase > transketolase (1):
PRCOL_00005284

Identifier: 3.9.2
Parent bin: Carbohydrate metabolism > oxidative pentose phosphate pathway
Child terms with annotated genes: Carbohydrate metabolism > oxidative pentose phosphate pathway > non-oxidative phase > ribose 5-phosphate isomerase (1); Carbohydrate metabolism > oxidative pentose phosphate pathway > non-oxidative phase > ribulose-phosphate 3-epimerase (1); Carbohydrate metabolism > oxidative pentose phosphate pathway > non-oxidative phase > transketolase (1)
